DUMP biosynthesis in Crystallibacter crystallopoietes

Class: Pyrimidine metabolism. Proteins placed by automatic annotation (unreviewed entries).

Sub-pathway: dUMP from dCTP
Step 1 of 1: dCTP deaminase (dUMP-forming) (EC 3.5.4.30). Genes: dcd (SAMN04489742_2894, A0A1H1EE95)
  dCTP + 2 H2O = dUMP + NH4(+) + diphosphate [RHEA:19205]

Sub-pathway: dUMP from dCTP (dUTP route)
Step 2 of 2: dUTP diphosphatase (EC 3.6.1.23). Genes: dut (SAMN04489742_4355, A0A1H1GVP8)
  dUTP + H2O = dUMP + diphosphate + H(+) [RHEA:10248]
